One subsystem of EMBL GEMs Salinibacillus kushneri CGMCC 1 3566, a genome-scale metabolic model of Salinibacillus kushneri CGMCC 1 3566: 3 reactions and 2 genes.
The model file names no subsystems; reactions are grouped by the subsystem or pathway that their identifiers have in BiGG, VMH, KEGG or MetaCyc, so a group may be only a fragment of its pathway.

- Dihydroneopterin => Glycolaldehyde + 2 Amino 4 hydroxy 6 hydroxymethyl 7 8 dihydropteridine in the cytosol. Dihydroneopterin aldolase, encoded by WP_093137915.1.
- 4-Aminobenzoate + 2 Amino 4 hydroxy 6 hydroxymethyl 7 8 dihydropteridine => Dihydropteroate + H2O in the cytosol. Dihydropteroate synthase, encoded by WP_093137913.1.
- Chorismate + Ammonium => 4-amino-4-deoxychorismate + H2O in the cytosol. PABB (EC 2.6.1.85), no gene assigned.

Subsystem: Folate biosynthesis